Agmatine biosynthesis in Iningainema tapete BLCC-T55

Class: Amine and polyamine biosynthesis. Proteins placed by automatic annotation (unreviewed entries).

Sub-pathway: agmatine from L-arginine
Step 1 of 1: arginine decarboxylase (EC 4.1.1.19). Genes: speA (ICL16_15770, A0A8J7BXB5)
  L-arginine + H(+) = agmatine + CO2 [RHEA:17641]
